Tryptophan metabolism - Citricoccus muralis
KEGG pathway cmua00380
Organism: Citricoccus muralis (Prokaryotes > Bacteria > Actinomycetota > Citricoccus)
The steps and any description are KEGG's general ones. This genome's genes are matched to them by orthology.
Class: Metabolism > Amino acid metabolism

Reactions
3-Hydroxyanthranilate => Cinnavalininate. 2 3-Hydroxyanthranilate + 4 Oxygen <=> Cinnavalininate + 2 Superoxide + 2 Hydrogen peroxide + 2 H+ (R02670, EC 1.11.1.6). Catalysed by catalase: P8192_04260.
Indole-3-acetaldehyde => Indole-3-acetate. Indole-3-acetaldehyde + NAD+ + H2O <=> Indole-3-acetate + NADH + H+ (R02678, EC 1.2.1.3). Catalysed by aldehyde dehydrogenase (NAD+): P8192_00980, P8192_12665.
(Indol-3-yl)acetamide => Indole-3-acetate. (Indol-3-yl)acetamide + H2O <=> Indole-3-acetate + Ammonia (R03096, EC 3.5.1.4). Catalysed by amidase: P8192_01035.
2-Oxoadipate => Glutaryl-CoA. 2-Oxoadipate + CoA + NAD+ <=> Glutaryl-CoA + CO2 + NADH + H+ (R01933, EC 1.2.1.-). Catalysed by dihydrolipoyl dehydrogenase: lpdA (P8192_08615).
Glutaryl-CoA => Crotonoyl-CoA. Glutaryl-CoA + Electron-transferring flavoprotein <=> Crotonoyl-CoA + Reduced electron-transferring flavoprotein + CO2 (R02488, EC 1.3.8.6). Catalysed by glutaryl-CoA dehydrogenase: P8192_10810, P8192_12030, P8192_13415, P8192_13830.
Crotonoyl-CoA => (S)-3-Hydroxybutanoyl-CoA. (S)-3-Hydroxybutanoyl-CoA <=> Crotonoyl-CoA + H2O (R03026, EC 4.2.1.17). Catalysed by enoyl-CoA hydratase: P8192_10825.
Acetoacetyl-CoA => Acetyl-CoA. 2 Acetyl-CoA <=> CoA + Acetoacetyl-CoA (R00238, EC 2.3.1.9). Catalysed by acetyl-CoA C-acetyltransferase: P8192_05940, P8192_07780, P8192_13560.
5-Hydroxyindoleacetaldehyde => 5-Hydroxyindoleacetate. 5-Hydroxyindoleacetaldehyde + NAD+ + H2O <=> 5-Hydroxyindoleacetate + H+ + NADH (R04903, EC 1.2.1.3). Catalysed by aldehyde dehydrogenase (NAD+): P8192_00980, P8192_12665.
